Organism: Anaerobacillus alkalilacustris. Proteins placed by automatic annotation (unreviewed entries).

Member: tRNA (guanine(46)-N(7))-methyltransferase (EC 2.1.1.33). Genes: trmB (BKP37_13570, A0A1S2LIY0)
  guanosine(46) in tRNA + S-adenosyl-L-methionine = N(7)-methylguanosine(46) in tRNA + S-adenosyl-L-homocysteine [RHEA:42708]

Pathway: N(7)-methylguanine-tRNA biosynthesis (trna modification) in Anaerobacillus alkalilacustris.
